Chorismate biosynthesis in Flavobacterium microcysteis

Class: Metabolic intermediate biosynthesis. Proteins placed by automatic annotation (unreviewed entries).

Sub-pathway: chorismate from D-erythrose 4-phosphate and phosphoenolpyruvate
Step 3 of 7: 3-dehydroquinate dehydratase (EC 4.2.1.10). Genes: aroQ (FJA49_16850, A0A501Q0A1)
  3-dehydroquinate = 3-dehydroshikimate + H2O [RHEA:21096]
Step 5 of 7: shikimate kinase (EC 2.7.1.71). Genes: aroK (FJA49_01610, A0A501QLQ8)
  shikimate + ATP = 3-phosphoshikimate + ADP + H(+) [RHEA:13121]
Step 6 of 7: 3-phosphoshikimate 1-carboxyvinyltransferase (EC 2.5.1.19). Genes: aroA (FJA49_09160, A0A501Q7U4)
  3-phosphoshikimate + phosphoenolpyruvate = 5-O-(1-carboxyvinyl)-3-phosphoshikimate + phosphate [RHEA:21256]
Step 7 of 7: chorismate synthase (EC 4.2.3.5). Genes: aroC (FJA49_06555, A0A501QDZ2)
  5-O-(1-carboxyvinyl)-3-phosphoshikimate = chorismate + phosphate [RHEA:21020]
